A KEGG organism pathway
Organism: Streptococcus pneumoniae INV200 (serotype 14) (Prokaryotes > Bacteria > Bacilli > Streptococcus)
The steps and any description are KEGG's general ones. This genome's genes are matched to them by orthology.

[Genes]
atpA (SPNINV200_13470): ATP synthase alpha chain [K02111; EC 7.1.2.2, 7.2.2.1]
atpD (SPNINV200_13450): ATP synthase beta chain [K02112; EC 7.1.2.2, 7.2.2.1]
atpG (SPNINV200_13460): ATP synthase gamma chain [K02115]
atpH (SPNINV200_13480): putative ATP synthase delta chain [K02113]
atpC (SPNINV200_13440): ATP synthase epsilon chain [K02114]
atpB (SPNINV200_13500): ATP synthase A chain [K02108]
atpF (SPNINV200_13490): ATP synthase B chain [K02109]
atpE (SPNINV200_13510): ATP synthase C chain [K02110]
ntpA (SPNINV200_08100): V-type sodium ATP synthase subunit A [K02117; EC 7.1.2.2, 7.2.2.1]
ntpB (SPNINV200_08110): V-type sodium ATP synthase subunit B [K02118]
ntpC (SPNINV200_08080): V-type sodium ATP synthase subunit C [K02119]
ntpD (SPNINV200_08120): V-type sodium ATP synthase subunit D [K02120]
ntpE (SPNINV200_08070): V-type sodium ATP synthase subunit E [K02121]
SPNINV200_08090: V-type sodium ATP synthase subunit F [K02122]
SPNINV200_08040: putative uncharacterized protein [K02107]
ntpI (SPNINV200_08050): V-type sodium ATP synthase subunit I [K02123]
ntpK (SPNINV200_08060): V-type sodium ATP synthase subunit K [K02124]
ppaC (SPNINV200_13710): manganese-dependent inorganic pyrophosphatase [K15986; EC 3.6.1.1]

[Compounds on the reference map, across all species]
H2O; ATP; NAD+; NADH; Oxygen; ADP; Orthophosphate; Diphosphate; Succinate; H+; Fumarate; Triphosphate

Name of this pathway: Oxidative phosphorylation - Streptococcus pneumoniae INV200 (serotype 14)
KEGG pathway snv00190
Class: Metabolism > Energy metabolism

[Modules complete in this genome]
F-type ATPase, prokaryotes and chloroplasts (M00157)
V/A-type ATPase, prokaryotes (M00159)
